Organism: Metallosphaera sedula DSM 5348, genome GCA_000016605.1 (Crenarchaeota); 5 of 11 orthologous groups of one pathway present.

- ThiC, 4-amino-2-methyl-5-hydroxymethylpyrimidine (HMP) synthase ThiC (COG0422; EC 4.1.99.17): Msed_0906 (ABP95078.1, 435 aa)
  5-amino-1-(5-phospho-beta-D-ribosyl)imidazole + S-adenosyl-L-methionine = 4-amino-2-methyl-5-(phosphooxymethyl)pyrimidine + CO + 5'-deoxyadenosine + formate + L-methionine + 3 H(+)
- ThiD, Hydroxymethylpyrimidine/phosphomethylpyrimidine kinase (COG0351; EC 2.7.1.49;EC 2.7.4.7): Msed_0184 (ABP94361.1, 403 aa), Msed_0646 (ABP94821.1, 445 aa)
  4-amino-5-hydroxymethyl-2-methylpyrimidine + ATP = 4-amino-2-methyl-5-(phosphooxymethyl)pyrimidine + ADP + H(+); 4-amino-2-methyl-5-(phosphooxymethyl)pyrimidine + ATP = 4-amino-2-methyl-5-(diphosphooxymethyl)pyrimidine + ADP
- ThiS, Sulfur carrier protein ThiS (COG2104): Msed_1416 (ABP95574.1, 68 aa)
- ThiL, Thiamine monophosphate kinase (COG0611; EC 2.7.4.16): Msed_0019 (ABP94196.1, 313 aa)
  thiamine phosphate + ATP = thiamine diphosphate + ADP
- ThiR, Thiamin biosynthesis enzyme, contains thiamin monophosphate synthase domain (COG1992): Msed_0564 (ABP94739.1, 179 aa), Msed_0646 (ABP94821.1, 445 aa), Msed_2166 (ABP96305.1, 304 aa)
Not found in this genome: ThiE (COG0352), ThiI (COG0301), ThiG (COG2022), ThiH (COG1060), ThiM (COG2145), ThiN (COG1564)

Pathway or system: Thiamine biosynthesis.
